AGORA2 Selenomonas bovis DSM 23594: Nucleotide interconversion
Organism: Selenomonas bovis DSM 23594
39 reactions and 26 genes.

reaction | equation | compartment | EC | gene rule | PMID
Adenylate Kinase | AMP + ATP <-> 2 ADP | cytosol | 2.7.4.3 | F599_RS0101905 | -
Adenylate Cyclase | ATP -> 3,5-cyclic AMP(1-) + Diphosphate | cytosol | 4.6.1.1 | F599_RS0103110 or F599_RS0103110 | -
ADPribose Diphosphatase | ADPribose + H2O -> AMP + 2 H+ + alpha-D-Ribose 5-phosphate | cytosol | 3.6.1.13 | F599_RS0100130 | -
Adenylosuccinate Synthase | L-aspartate + GTP + IMP -> N6-(1,2-Dicarboxyethyl)-AMP + GDP + 2 H+ + phosphate | cytosol | 6.3.4.4 | F599_RS0103745 | -
3, 5-Bisphosphate Nucleotidase | H2O + adenosine 3,5-bismonophosphate(4-) -> AMP + phosphate | cytosol | 3.1.3.7, 3.1.3.97 | - | -
ATPcytidine 5-Phosphotransferase | ATP + Cytidine -> ADP + CMP + H+ | cytosol | 2.7.1.213, 2.7.1.48 | F599_RS0108190 or F599_RS0103195 | -
cytidine kinase (GTP) | Cytidine + GTP -> CMP + GDP + H+ | cytosol | 2.7.1.213, 2.7.1.48 | F599_RS0108190 or F599_RS0103195 | -
Cytidylate Kinase (CMP) | ATP + CMP <-> ADP + CDP | cytosol | 2.7.4.14, 2.7.4.25 | F599_RS0101475 or F599_RS0110255 or F599_RS0112580 or F599_RS0109385 or F599_RS0106445 | -
Nucleoside-Diphosphate Kinase (ATP:CDP) | ATP + CDP <-> ADP + CTP | cytosol | 2.7.4.6 | F599_RS0101415 | -
ribonucleoside-triphosphate reductase (CTP) | CTP + Reduced thioredoxin -> dCTP + H2O + Oxidized thioredoxin | cytosol | 1.17.4.2 | F599_RS0110340 or F599_RS0108020 | -
Nucleoside-Diphosphate Kinase (ATP:dCDP) | ATP + dCDP <-> ADP + dCTP | cytosol | 2.7.4.6 | F599_RS0101415 | -
Cytidylate Kinase (dCMP) | ATP + dCMP <-> ADP + dCDP | cytosol | 2.7.4.13, 2.7.4.14, 2.7.4.25 | F599_RS0110255 or F599_RS0101475 or F599_RS0112580 or F599_RS0109385 or F599_RS0106445 | -
Deoxyguanylate Kinase (dGMP:ATP) | ATP + dGMP <-> ADP + dGDP | cytosol | 2.7.4.12, 2.7.4.13, 2.7.4.8 | F599_RS0106395 | -
Nucleoside-Diphosphate Kinase (ATP:dGDP) | ATP + dGDP <-> ADP + dGTP | cytosol | 2.7.4.6 | F599_RS0101415 | -
Nucleoside triphosphate tripolyhydrolase | dGTP + H2O -> Deoxyguanosine + triphosphate(5-) | cytosol | 3.1.5.1 | F599_RS0101825 | -
adenylate kinase (Inorganic triphosphate) | AMP + triphosphate(5-) <-> ADP + Diphosphate | cytosol | 2.7.4.3 | F599_RS0101905 | -
DTMP Kinase | ATP + dTMP -> ADP + dTDP | cytosol | 2.7.4.12, 2.7.4.13, 2.7.4.9 | F599_RS0108330 | -
Nucleoside-Diphosphate Kinase (ATP:dTDP) | ATP + dTDP <-> ADP + dTTP | cytosol | 2.7.4.6 | F599_RS0101415 | -
Deoxyuridine Phosphorylase | Deoxyuridine + phosphate <-> 2-Deoxy-D-ribose 1-phosphate + uracil | cytosol | 2.4.2.1, 2.4.2.2, 2.4.2.3, 2.4.2.4 | (F599_RS0106290 or F599_RS0101710) or F599_RS0108040 | -
IMP Dehydrogenase | H2O + IMP + NAD+ -> H+ + NADH + Xanthosine 5-phosphate | cytosol | 1.1.1.205 | F599_RS0100820 or F599_RS0103445 | -
GMP Synthase | ATP + L-glutamine + H2O + Xanthosine 5-phosphate -> AMP + L-glutamate + GMP + 2 H+ + Diphosphate | cytosol | 6.3.5.2 | F599_RS0101080 | -
Guanylate Kinase (GMP:ATP) | ATP + GMP <-> ADP + GDP | cytosol | 2.7.4.8 | F599_RS0106395 | -
guanylate kinase (GMPdATP) | dATP + GMP <-> dADP + GDP | cytosol | 2.7.4.8 | F599_RS0106395 | -
Nucleoside-Diphosphate Kinase (ATP:dADP) | ATP + dADP <-> ADP + dATP | cytosol | 2.7.4.6 | F599_RS0101415 | -
ATP:AMP Phosphotransferase Ec:2.7.4.11 | ATP + dAMP(2-) <-> ADP + dADP | cytosol | 2.7.4.11 | F599_RS0101905 | -
Nucleoside-Diphosphate Kinase (ATP:GDP) | ATP + GDP <-> ADP + GTP | cytosol | 2.7.4.6 | F599_RS0101415 | -
Nucleoside-Diphosphate Kinase (ATP:UDP) | ATP + UDP <-> ADP + UTP | cytosol | 2.7.4.6 | F599_RS0101415 | -
CTP Synthase (NH3) | ATP + Ammonium + UTP -> ADP + CTP + 2 H+ + phosphate | cytosol | 6.3.4.2 | F599_RS0102215 | -
UTPcytidine 5-phosphotransferase | Cytidine + UTP -> CMP + H+ + UDP | cytosol | 2.7.1.48 | F599_RS0108190 or F599_RS0103195 | -
ribonucleoside-triphosphate reductase (UTP) | Reduced thioredoxin + UTP -> dUTP + H2O + Oxidized thioredoxin | cytosol | 1.17.4.2 | F599_RS0110340 or F599_RS0108020 | -
Nucleoside-Diphosphate Kinase (ATP:dUDP) | ATP + dUDP <-> ADP + dUTP | cytosol | 2.7.4.6 | F599_RS0101415 | -
Purine-Nucleoside Phosphorylase (Adenosine) | Adenosine + phosphate <-> Adenine + alpha-D-Ribose 1-phosphate | cytosol | 2.4.2.1 | F599_RS0101710 or F599_RS0106290 | -
Purine-Nucleoside Phosphorylase (Xanthosine) | phosphate + xanthosine <-> alpha-D-Ribose 1-phosphate + Xanthine | cytosol | 2.4.2.-, 2.4.2.1 | F599_RS0106290 or F599_RS0101710 | -
ribonucleoside-triphosphate reductase (ATP) | ATP + Reduced thioredoxin -> dATP + H2O + Oxidized thioredoxin | cytosol | 1.17.4.2 | F599_RS0108020 or F599_RS0110340 | -
ribonucleoside-triphosphate reductase (GTP) | GTP + Reduced thioredoxin -> dGTP + H2O + Oxidized thioredoxin | cytosol | 1.17.4.2 | F599_RS0110340 or F599_RS0108020 | -
Sulfate Adenylyltransferase | ATP + H+ + sulfate -> 5-adenylyl sulfate(2-) + Diphosphate | cytosol | 2.7.7.4 | F599_RS0109060 or F599_RS14020 | -
UMP Kinase | ATP + UMP <-> ADP + UDP | cytosol | 2.7.4.14, 2.7.4.22, 2.7.4.4 | - | -
ITPcytidine 5-phosphotransferase | Cytidine + ITP(3-) -> CMP + H+ + IDP(3-) | cytosol | 2.7.4.14 | F599_RS0106445 or F599_RS0112580 or F599_RS0109385 or F599_RS0101475 or F599_RS0110255 | -
Nucleoside-Diphosphate Kinase (ATP:IDP) | ATP + IDP(3-) <-> ADP + ITP(3-) | cytosol | 2.7.4.6 | F599_RS0101415 | -